Organism: Amphiprion percula. Proteins placed by automatic annotation (unreviewed entries).

Other members. Genes: ENSAPEG00000014806.1 (A0A3P8T9R1)

Pathway: 5-phospho-alpha-D-ribose 1-diphosphate biosynthesis (metabolic intermediate biosynthesis) in Amphiprion percula.
